# Other glycan degradation - Streptococcus gordonii
KEGG pathway sgo00511
Organism: Streptococcus gordonii (Prokaryotes > Bacteria > Bacilli > Streptococcus)
Genes are placed on KEGG's reference pathway by orthology. The organism may not use every step.
Class: Metabolism > Glycan biosynthesis and metabolism

Genes:
- SGO_1486: beta-galactosidase [K01190; EC 3.2.1.23]
- SGO_0405: Beta-N-acetylhexosaminidase precursor [K12373; EC 3.2.1.52]
- SGO_1766: Glycosyl hydrolase family 20, catalytic domain family [K12373; EC 3.2.1.52]
- SGO_1768: glycosyl hydrolase, family 38 [K01191; EC 3.2.1.24]
- fucA1 (SGO_0150): alpha-L-fucosidase [K01206; EC 3.2.1.51]
- SGO_1771: conserved hypothetical protein [K01206; EC 3.2.1.51]
